Organism: Spirodela polyrhiza
Source: MapMan bin assignment (PLAZA 5.0)

Genes assigned to this bin (1):
- Spipo16G0011700

MapMan bin: Carbohydrate metabolism > fermentation > lactic acid fermentation > L-lactate dehydrogenase
Identifier: 3.11.2.1
Parent bin: Carbohydrate metabolism > fermentation > lactic acid fermentation
